# Glycerolipid metabolism - Corynebacterium terpenotabidum
KEGG pathway cter00561
Organism: Corynebacterium terpenotabidum (Prokaryotes > Bacteria > Actinomycetota > Corynebacterium)
Derived from the reference map by orthology, which does not show that the pathway is active here.
Class: Metabolism > Lipid metabolism

Acylglycerol degradation (module M00098, partly present):
(1) Triacylglycerol => 1,2-Diacyl-sn-glycerol. Triacylglycerol + H2O <=> 1,2-Diacyl-sn-glycerol + Fatty acid (R02250, EC 3.1.1.3). Catalysed by triacylglycerol lipase: A606_02420, A606_09940.
(2) 1,2-Diacyl-sn-glycerol => 1-Acylglycerol. 1,2-Diacyl-sn-glycerol + H2O <=> 1-Acylglycerol + Fatty acid (R02687, EC 3.1.1.3). Catalysed by triacylglycerol lipase: A606_02420, A606_09940.
(3) 1-Acylglycerol => Glycerol. Reaction R01351. No gene is listed for this step.

Further reactions:
  1-Acyl-sn-glycerol 3-phosphate => Phosphatidate. Phosphatidate + CoA <=> 1-Acyl-sn-glycerol 3-phosphate + Acyl-CoA (R02241, EC 2.3.1.51). Catalysed by 1-acyl-sn-glycerol-3-phosphate acyltransferase: A606_04560.
  sn-Glycerol 3-phosphate => Glycerol. sn-Glycerol 3-phosphate + H2O <=> Glycerol + Orthophosphate (R00841, EC 3.1.3.21). Catalysed by glycerol-1-phosphatase: A606_05140.
  Glycerol => sn-Glycerol 3-phosphate. ATP + Glycerol <=> ADP + sn-Glycerol 3-phosphate (R00847, EC 2.7.1.30). Catalysed by glycerol kinase: A606_08910.
  1,2-Diacyl-sn-glycerol => Phosphatidate. ATP + 1,2-Diacyl-sn-glycerol <=> ADP + Phosphatidate (R02240, EC 2.7.1.107). Catalysed by diacylglycerol kinase (ATP): A606_11345.
  D-Glycerate => 2-Phospho-D-glycerate. D-Glycerate + ATP <=> 2-Phospho-D-glycerate + ADP (R08572, EC 2.7.1.165). Catalysed by glycerate 2-kinase: A606_01120.
  Glycerol <=> D-Glyceraldehyde. Glycerol + NADP+ <=> D-Glyceraldehyde + NADPH + H+ (R01041, EC 1.1.1.2). Catalysed by alcohol dehydrogenase (NADP+): A606_04435.
